A KEGG organism pathway
Organism: Verticillium alfalfae (Eukaryotes > Fungi > Ascomycetes > Sordariomycetes)
The steps and any description are KEGG's general ones. This genome's genes are matched to them by orthology.

Reaction sequence 1 (genes listed for only part of it)
1. Glycine + NAD+ => ADP-5-ethyl-4-methylthiazole-2-carboxylate. NAD+ + Glycine + [Protein]-L-cysteine <=> ADP-5-ethyl-4-methylthiazole-2-carboxylate + Nicotinamide + [Protein]-dehydroalanine + 3 H2O (R10685, EC 2.4.2.60). Catalysed by cysteine-dependent adenosine diphosphate thiazole synthase: VDBG_03908.
2. ADP-5-ethyl-4-methylthiazole-2-carboxylate => 2-(2-Carboxy-4-methylthiazol-5-yl)ethyl phosphate. Reaction R10711. No gene is listed for this step.
3. New starting compound: Pyridoxal phosphate => 4-Amino-2-methyl-5-(phosphooxymethyl)pyrimidine. Pyridoxal phosphate + L-Histidine <=> 4-Amino-2-methyl-5-(phosphooxymethyl)pyrimidine (R10686). Catalysed by pyrimidine precursor biosynthesis enzyme: VDBG_09061.
4. 4-Amino-2-methyl-5-(phosphooxymethyl)pyrimidine => 4-Amino-5-hydroxymethyl-2-methylpyrimidine diphosphate. ATP + 4-Amino-2-methyl-5-(phosphooxymethyl)pyrimidine <=> ADP + 4-Amino-5-hydroxymethyl-2-methylpyrimidine diphosphate (R04509, EC 2.7.4.7). Catalysed by hydroxymethylpyrimidine/phosphomethylpyrimidine kinase / thiaminase: VDBG_06636.
5. 4-Amino-5-hydroxymethyl-2-methylpyrimidine diphosphate + 2-(2-Carboxy-4-methylthiazol-5-yl)ethyl phosphate => Thiamin monophosphate. Reaction R10712. No gene is listed for this step.
6. Thiamin monophosphate => Thiamine. Thiamin monophosphate + H2O <=> Thiamine + Orthophosphate (R02135, EC 3.1.3.1, 3.1.3.100, 3.1.3.2). Catalysed by alkaline phosphatase: VDBG_03601, VDBG_06234, VDBG_06614; acid phosphatase: VDBG_08704; low molecular weight phosphotyrosine protein phosphatase: VDBG_02118; thiamine phosphate phosphatase / amino-HMP aminohydrolase: VDBG_05851.
7. Thiamine => Thiamin diphosphate. ATP + Thiamine <=> AMP + Thiamin diphosphate (R00619, EC 2.7.6.2). Catalysed by thiamine pyrophosphokinase: VDBG_08599.

Further reactions
- 4-Amino-5-hydroxymethyl-2-methylpyrimidine => 4-Amino-2-methyl-5-(phosphooxymethyl)pyrimidine. ATP + 4-Amino-5-hydroxymethyl-2-methylpyrimidine <=> ADP + 4-Amino-2-methyl-5-(phosphooxymethyl)pyrimidine (R03471, EC 2.7.1.49). Catalysed by hydroxymethylpyrimidine/phosphomethylpyrimidine kinase / thiaminase: VDBG_06636.
- Thiamin diphosphate => Thiamin triphosphate. Thiamin diphosphate + ADP <=> Thiamin triphosphate + AMP (R11319, EC 2.7.4.3). Catalysed by adenylate kinase: VDBG_04000.
- Thiamine => 4-Amino-5-hydroxymethyl-2-methylpyrimidine + 5-(2-Hydroxyethyl)-4-methylthiazole. Thiamine + H2O <=> 4-Amino-5-hydroxymethyl-2-methylpyrimidine + 5-(2-Hydroxyethyl)-4-methylthiazole + H+ (R02133, EC 3.5.99.2). Catalysed by hydroxymethylpyrimidine/phosphomethylpyrimidine kinase / thiaminase: VDBG_06636.
- 4-Amino-5-aminomethyl-2-methylpyrimidine => 4-Amino-5-hydroxymethyl-2-methylpyrimidine. 4-Amino-5-aminomethyl-2-methylpyrimidine + H2O <=> 4-Amino-5-hydroxymethyl-2-methylpyrimidine + Ammonia (R09993, EC 3.5.99.2, 3.5.99.-). Catalysed by hydroxymethylpyrimidine/phosphomethylpyrimidine kinase / thiaminase: VDBG_06636; thiamine phosphate phosphatase / amino-HMP aminohydrolase: VDBG_05851.
- [Enzyme]-cysteine + L-Cysteine => [Enzyme]-S-sulfanylcysteine. [Enzyme]-cysteine + L-Cysteine <=> [Enzyme]-S-sulfanylcysteine + L-Alanine (R07460, EC 2.8.1.7). Catalysed by cysteine desulfurase: VDBG_00339.

Name of this pathway: Thiamine metabolism - Verticillium alfalfae
KEGG pathway val00730
Class: Metabolism > Metabolism of cofactors and vitamins
